Pathway: Phosphotransferase system (PTS) - Jejuibacter calystegiae
KEGG pathway izh02060
Organism: Jejuibacter calystegiae (Prokaryotes > Bacteria > Enterobacteria > Jejuibacter)
Genes are placed on KEGG's reference pathway by orthology. The organism may not use every step.
Class: Environmental Information Processing > Membrane transport

## Interactions and regulation (reference wiring, genes placed by orthology)
- ptsI activates ptsH by phosphorylation.
- ptsH activates the complex of FEM41_22960 [crr] + ptsG, FEM41_13265 [nagE], the complex of malX/FEM41_00240 [malX] + FEM41_22960 [crr], FEM41_20815 [scrA]/FEM41_23625 [scrA], the complex of ascF + FEM41_22960 [crr], FEM41_22960 [crr], FEM41_04595 [mtlA], the complex of FEM41_19670 [manZ] + FEM41_19665 [manY] + manX, FEM41_15050 [gatC] and the complex of ulaA/FEM41_18735 [ulaA]/FEM41_22405 [ulaA] + ulaC/cmtB/FEM41_22415 [ulaC] + ulaB/FEM41_18740 [ulaB]/FEM41_22410 [ulaB] by phosphorylation.
- The complex of FEM41_22960 [crr] + ptsG is linked to D-Glucose 6-phosphate (relation type not given).
- The complex of FEM41_19670 [manZ] + FEM41_19665 [manY] + manX is linked to D-Mannose 6-phosphate (relation type not given).
- FEM41_13265 [nagE] is linked to N-Acetyl-D-glucosamine 6-phosphate (relation type not given).
- The complex of malX/FEM41_00240 [malX] + FEM41_22960 [crr] is linked to Maltose 6'-phosphate/D-Glucose 6-phosphate (relation type not given).
- FEM41_20815 [scrA]/FEM41_23625 [scrA] is linked to Sucrose 6-phosphate (relation type not given).
- The complex of ascF + FEM41_22960 [crr] is linked to Arbutin 6-phosphate/Salicin 6-phosphate/6-Phospho-beta-D-glucosyl-(1,4)-D-glucose (relation type not given).
- FEM41_22960 [crr] is linked to N-Acetylmuramic acid 6-phosphate (relation type not given).
- FEM41_22960 [crr] is linked to alpha,alpha'-Trehalose 6-phosphate (relation type not given).
- FEM41_15050 [gatC] is linked to Galactitol 1-phosphate (relation type not given).
- FEM41_04595 [mtlA] is linked to D-Mannitol 1-phosphate (relation type not given).
- The complex of ulaA/FEM41_18735 [ulaA]/FEM41_22405 [ulaA] + ulaC/cmtB/FEM41_22415 [ulaC] + ulaB/FEM41_18740 [ulaB]/FEM41_22410 [ulaB] is linked to L-Ascorbate 6-phosphate (relation type not given).
- ptsI activates ptsH/FEM41_17020 [fruB]/FEM41_21945 [fruB] by phosphorylation.
- ptsH/FEM41_17020 [fruB]/FEM41_21945 [fruB] activates fruA by phosphorylation.
- D-Glucose is linked to the complex of FEM41_22960 [crr] + ptsG (relation type not given).
- D-Mannose is linked to the complex of FEM41_19670 [manZ] + FEM41_19665 [manY] + manX (relation type not given).
- fruK is linked to beta-D-Fructose 1,6-bisphosphate (relation type not given).
- N-Acetyl-D-glucosamine is linked to FEM41_13265 [nagE] (relation type not given).
- Maltose/D-Glucose is linked to the complex of malX/FEM41_00240 [malX] + FEM41_22960 [crr] (relation type not given).
- ptsP activates npr by phosphorylation.
- npr activates ptsN by phosphorylation.
- Sucrose is linked to FEM41_20815 [scrA]/FEM41_23625 [scrA] (relation type not given).
- Arbutin/Salicin/Cellobiose is linked to the complex of ascF + FEM41_22960 [crr] (relation type not given).
- Nitrogen is linked to ptsN (relation type not given).
- alpha,alpha-Trehalose is linked to FEM41_22960 [crr] (relation type not given).
- N-Acetylmuramate is linked to FEM41_22960 [crr] (relation type not given).
- Galactitol is linked to FEM41_15050 [gatC] (relation type not given).
- Mannitol is linked to FEM41_04595 [mtlA] (relation type not given).
- Ascorbate is linked to the complex of ulaA/FEM41_18735 [ulaA]/FEM41_22405 [ulaA] + ulaC/cmtB/FEM41_22415 [ulaC] + ulaB/FEM41_18740 [ulaB]/FEM41_22410 [ulaB] (relation type not given).

## Genes
- ptsI (FEM41_22955): phosphoenolpyruvate-protein phosphotransferase PtsI [K08483; EC 2.7.3.9]
- ptsH (FEM41_22950): phosphocarrier protein Hpr [K02784]
- FEM41_22960: PTS glucose transporter subunit IIA [K02777; EC 2.7.1.-]
- ptsG (FEM41_15555): PTS glucose transporter subunit IIBC [K02779; EC 2.7.1.199]
- FEM41_13265: PTS N-acetyl glucosamine transporter subunit IIABC [K02804; EC 2.7.1.193]
- FEM41_00240: PTS glucose transporter subunit IIB [K02791; EC 2.7.1.199, 2.7.1.208]
- malX (FEM41_16610): PTS maltose transporter subunit IICB [K02791; EC 2.7.1.199, 2.7.1.208]
- FEM41_20815: PTS sugar transporter subunit IIC [K02810; EC 2.7.1.211]
- FEM41_23625: PTS sugar transporter subunit IIC [K02810; EC 2.7.1.211]
- ascF (FEM41_04500): PTS cellobiose/arbutin/salicin transporter subunit IIBC [K02753; EC 2.7.1.-]
- FEM41_04595: PTS mannitol transporter subunit IICBA [K02800; EC 2.7.1.197]
- manX (FEM41_19660): PTS mannose transporter subunit IIAB [K02794; EC 2.7.1.191]
- FEM41_19665: PTS mannose/fructose/sorbose transporter subunit IIC [K02795]
- FEM41_19670: PTS mannose transporter subunit IID [K02796]
- FEM41_15050: PTS galactitol transporter subunit IIC [K02775]
- ulaC (FEM41_17895): PTS ascorbate transporter subunit IIA [K02821; EC 2.7.1.194]
- cmtB (FEM41_18745): PTS mannitol transporter subunit IIA [K02821; EC 2.7.1.194]
- FEM41_22415: PTS sugar transporter subunit IIA [K02821; EC 2.7.1.194]
- ulaB (FEM41_17890): PTS ascorbate transporter subunit IIB [K02822; EC 2.7.1.194]
- FEM41_18740: PTS sugar transporter subunit IIB [K02822; EC 2.7.1.194]
- FEM41_22410: PTS sugar transporter subunit IIB [K02822; EC 2.7.1.194]
- ulaA (FEM41_17885): PTS ascorbate transporter subunit IIC [K03475]
- FEM41_18735: PTS ascorbate transporter subunit IIC [K03475]
- FEM41_22405: PTS ascorbate transporter subunit IIC [K03475]
- FEM41_17020: fused PTS fructose transporter subunit IIA/HPr protein [K11183; EC 2.7.1.202]
- FEM41_21945: HPr family phosphocarrier protein [K11183; EC 2.7.1.202]
- fruA (FEM41_17030): PTS fructose transporter subunit IIBC [K02770; EC 2.7.1.202]
- fruK (FEM41_17025): 1-phosphofructokinase [K00882; EC 2.7.1.56]
- fruK (FEM41_21940): 1-phosphofructokinase [K00882; EC 2.7.1.56]
- ptsP (FEM41_00485): phosphoenolpyruvate--protein phosphotransferase [K08484; EC 2.7.3.9]
- npr (FEM41_02885): PTS phosphocarrier protein NPr [K08485]
- ptsN (FEM41_02875): PTS IIA-like nitrogen regulatory protein PtsN [K02806; EC 2.7.1.-]
